Organism: Simplicispira metamorpha. Proteins placed by automatic annotation (unreviewed entries).

Member: cysteine desulfurase (EC 2.8.1.7). Genes: iscS (EV674_106110, A0A4R2NDW1)
  (sulfur carrier)-H + L-cysteine = (sulfur carrier)-SH + L-alanine [RHEA:43892]

Pathway: iron-sulfur cluster biosynthesis (cofactor biosynthesis) in Simplicispira metamorpha.
